Pathway: Cysteine and methionine metabolism - Paracoccus aminovorans
KEGG pathway pamn00270
Organism: Paracoccus aminovorans (Prokaryotes > Bacteria > Alphaproteobacteria > Paracoccus)
Projected from a reference pathway through KEGG orthologs, so not all of it need apply to this organism.
Class: Metabolism > Amino acid metabolism

[Methionine biosynthesis, aspartate => homoserine => methionine (module M00017, complete in this genome)]
(1) L-Aspartate => 4-Phospho-L-aspartate. ATP + L-Aspartate <=> ADP + 4-Phospho-L-aspartate (R00480, EC 2.7.2.4). Catalysed by aspartate kinase: lysC (JCM7685_2321).
(2) 4-Phospho-L-aspartate => L-Aspartate 4-semialdehyde. L-Aspartate 4-semialdehyde + Orthophosphate + NADP+ <=> 4-Phospho-L-aspartate + NADPH + H+ (R02291, EC 1.2.1.11). Catalysed by aspartate-semialdehyde dehydrogenase: asd (JCM7685_3013).
(3) L-Aspartate 4-semialdehyde <=> L-Homoserine. L-Homoserine + NAD+ <=> L-Aspartate 4-semialdehyde + NADH + H+ (R01773, EC 1.1.1.3). Catalysed by homoserine dehydrogenase: JCM7685_1573. Alternatively: L-Homoserine + NADP+ <=> L-Aspartate 4-semialdehyde + NADPH + H+ (R01775, EC 1.1.1.3). Catalysed by homoserine dehydrogenase: JCM7685_1573.
(4) L-Homoserine <=> O-Succinyl-L-homoserine. Succinyl-CoA + L-Homoserine <=> CoA + O-Succinyl-L-homoserine (R01777, EC 2.3.1.46). Catalysed by homoserine O-succinyltransferase/O-acetyltransferase: metA (JCM7685_1106).
(5) O-Succinyl-L-homoserine => L-Cystathionine. O-Succinyl-L-homoserine + L-Cysteine <=> L-Cystathionine + Succinate (R03260, EC 2.5.1.48). Catalysed by cystathionine gamma-synthase: metB (pAMV3p0116).
(6) From the product of step 3: L-Homoserine => O-Phospho-L-homoserine. Reaction R01771. No gene is listed for this step.
(7) O-Phospho-L-homoserine => L-Cystathionine. Reaction R13363. No gene is listed for this step.
(8) L-Cystathionine => L-Homocysteine. L-Cystathionine + H2O <=> L-Homocysteine + Ammonia + Pyruvate (R01286, EC 4.4.1.13). Catalysed by cysteine-S-conjugate beta-lyase: metC (JCM7685_2371); cysteine-S-conjugate beta-lyase: JCM7685_0527.
(9) L-Homocysteine => L-Methionine. 5-Methyltetrahydrofolate + L-Homocysteine <=> Tetrahydrofolate + L-Methionine (R00946, EC 2.1.1.13). Catalysed by 5-methyltetrahydrofolate--homocysteine methyltransferase: JCM7685_1720, metH (JCM7685_2081), pAMV3p0233. Alternatively: 5-Methyltetrahydropteroyltri-L-glutamate + L-Homocysteine <=> Tetrahydropteroyltri-L-glutamate + L-Methionine (R04405, EC 2.1.1.14). Catalysed by 5-methyltetrahydropteroyltriglutamate--homocysteine methyltransferase: metE (pAMV3p0607).

[Cysteine biosynthesis, serine => cysteine (module M00021, complete in this genome)]
(1) L-Serine <=> O-Acetyl-L-serine. L-Serine + Acetyl-CoA <=> O-Acetyl-L-serine + CoA (R00586, EC 2.3.1.30). Catalysed by serine O-acetyltransferase: cysE (JCM7685_1034), JCM7685_1754.
(2) O-Acetyl-L-serine + Hydrogen sulfide => L-Cysteine. O-Acetyl-L-serine + Hydrogen sulfide <=> L-Cysteine + Acetate (R00897, EC 2.5.1.47). Catalysed by cysteine synthase: JCM7685_1427, pAMV1p0075.

[Methionine degradation (module M00035, partly present)]
(1) L-Methionine => S-Adenosyl-L-methionine. Orthophosphate + Diphosphate + S-Adenosyl-L-methionine <=> ATP + L-Methionine + H2O (R00177, EC 2.5.1.6). Catalysed by S-adenosylmethionine synthetase: metK (JCM7685_2067).
(2) S-Adenosyl-L-methionine => S-Adenosyl-L-homocysteine. S-Adenosyl-L-methionine + DNA cytosine <=> S-Adenosyl-L-homocysteine + 5-Methylcytosine in DNA (R04858, EC 2.1.1.37). Catalysed by DNA (cytosine-5)-methyltransferase 1: JCM7685_0776, JCM7685_1423.
(3) S-Adenosyl-L-homocysteine => L-Homocysteine. S-Adenosyl-L-homocysteine + H2O <=> Adenosine + L-Homocysteine (R00192, EC 3.13.2.1). Catalysed by adenosylhomocysteinase: ahcY (JCM7685_2924).
(4) L-Serine + L-Homocysteine => L-Cystathionine. Reaction R01290. No gene is listed for this step.

[Further reactions]
  5'-Methylthioadenosine => 5-Methylthio-D-ribose. 5'-Methylthioadenosine + H2O <=> Adenine + 5-Methylthio-D-ribose (R01401, EC 3.2.2.9). Catalysed by adenosylhomocysteine nucleosidase: JCM7685_0346.
  5'-Methylthioadenosine => S-Methyl-5-thio-D-ribose 1-phosphate. 5'-Methylthioadenosine + Orthophosphate <=> Adenine + S-Methyl-5-thio-D-ribose 1-phosphate (R01402, EC 2.4.2.28). Catalysed by purine-nucleoside/S-methyl-5'-thioadenosine phosphorylase / adenosine deaminase: JCM7685_0895.
  S-Adenosyl-L-homocysteine => S-Ribosyl-L-homocysteine. S-Adenosyl-L-homocysteine + H2O <=> S-Ribosyl-L-homocysteine + Adenine (R00194, EC 3.2.2.9). Catalysed by adenosylhomocysteine nucleosidase: JCM7685_0346.
  Methanethiol => L-Methionine. O-Acetyl-L-homoserine + Methanethiol <=> L-Methionine + Acetate (R00651, EC 2.5.1.49). Catalysed by O-acetylhomoserine (thiol)-lyase: JCM7685_2079.
  L-Homoserine => O-Acetyl-L-homoserine. Acetyl-CoA + L-Homoserine <=> CoA + O-Acetyl-L-homoserine (R01776, EC 2.3.1.31). Catalysed by homoserine O-succinyltransferase/O-acetyltransferase: metA.
  O-Acetyl-L-homoserine => L-Homocysteine. O-Acetyl-L-homoserine + Hydrogen sulfide <=> L-Homocysteine + Acetate (R01287, EC 2.5.1.49). Catalysed by O-acetylhomoserine (thiol)-lyase: JCM7685_2079.
  O-Acetyl-L-homoserine => L-Homocysteine. O-Acetyl-L-homoserine + Thiosulfate + Thioredoxin + H+ <=> L-Homocysteine + Sulfite + Thioredoxin disulfide + Acetate (R02026). Catalysed by cystathionine gamma-synthase: metB; O-acetylhomoserine (thiol)-lyase: JCM7685_2079.
  O-Acetyl-L-homoserine => L-Cystathionine. O-Acetyl-L-homoserine + L-Cysteine <=> L-Cystathionine + Acetate (R03217, EC 2.5.1.48). Catalysed by cystathionine gamma-synthase: metB.
  O-Succinyl-L-homoserine => 2-Oxobutanoate. O-Succinyl-L-homoserine + H2O <=> 2-Oxobutanoate + Succinate + Ammonia (R00999, EC 2.5.1.48). Catalysed by cystathionine gamma-synthase: metB.
  2-Oxobutanoate <=> (S)-2-Aminobutanoate. (S)-2-Aminobutanoate + 2-Oxoglutarate <=> 2-Oxobutanoate + L-Glutamate (R10991, EC 2.6.1.42). Catalysed by branched-chain amino acid aminotransferase: ilvE (JCM7685_0307).
  (S)-2-Aminobutanoate => gamma-L-Glutamyl-L-2-aminobutyrate. ATP + L-Glutamate + (S)-2-Aminobutanoate <=> ADP + Orthophosphate + gamma-L-Glutamyl-L-2-aminobutyrate (R10993, EC 6.3.2.2). Catalysed by glutamate---cysteine ligase: JCM7685_1077.
  O-Succinyl-L-homoserine => L-Homocysteine. O-Succinyl-L-homoserine + Hydrogen sulfide <=> L-Homocysteine + Succinate (R01288, EC 2.5.1.48, 2.5.1.-). Catalysed by cystathionine gamma-synthase: metB; O-succinylhomoserine sulfhydrylase: JCM7685_1981.
  L-Cysteine <=> Pyruvate. L-Cysteine + H2O <=> Hydrogen sulfide + Pyruvate + Ammonia (R00782, EC 4.4.1.13). Catalysed by cysteine-S-conjugate beta-lyase: metC; cysteine-S-conjugate beta-lyase: JCM7685_0527.
  3-Sulfino-L-alanine => 3-Sulfinylpyruvate. 3-Sulfino-L-alanine + 2-Oxoglutarate <=> 3-Sulfinylpyruvate + L-Glutamate (R02619, EC 2.6.1.1). Catalysed by aspartate aminotransferase: JCM7685_1953; aspartate aminotransferase: tyrB (JCM7685_0506).
  Mercaptopyruvate => Pyruvate. Mercaptopyruvate + Thioredoxin <=> Hydrogen sulfide + Pyruvate + Thioredoxin disulfide (R03105, EC 2.8.1.2). Catalysed by thiosulfate/3-mercaptopyruvate sulfurtransferase: JCM7685_0507.
  L-Cysteine <=> Mercaptopyruvate. L-Cysteine + 2-Oxoglutarate <=> Mercaptopyruvate + Glutamate (R00896, EC 2.6.1.1). Catalysed by aspartate aminotransferase: JCM7685_1953; aspartate aminotransferase: tyrB.
  L-Cysteate <=> 3-Sulfopyruvate. L-Cysteate + 2-Oxoglutarate <=> 3-Sulfopyruvate + L-Glutamate (R02433, EC 2.6.1.1). Catalysed by aspartate aminotransferase: JCM7685_1953; aspartate aminotransferase: tyrB.
  L-Cystine => Thiocysteine. L-Cystine + H2O <=> Pyruvate + Ammonia + Thiocysteine (R02408, EC 4.4.1.13). Catalysed by cysteine-S-conjugate beta-lyase: metC; cysteine-S-conjugate beta-lyase: JCM7685_0527.
  L-Serine => Dehydroalanine. L-Serine <=> Dehydroalanine + H2O (R00590, EC 4.3.1.17). Catalysed by L-serine dehydratase: sdaA (JCM7685_0998).
  O-Phospho-L-serine <=> 3-Phosphonooxypyruvate. O-Phospho-L-serine + 2-Oxoglutarate <=> 3-Phosphonooxypyruvate + L-Glutamate (R04173, EC 2.6.1.52). Catalysed by phosphoserine aminotransferase: serC (JCM7685_2669).
  3-Phosphonooxypyruvate <=> 3-Phospho-D-glycerate. 3-Phospho-D-glycerate + NAD+ <=> 3-Phosphonooxypyruvate + NADH + H+ (R01513, EC 1.1.1.95). Catalysed by D-3-phosphoglycerate dehydrogenase / 2-oxoglutarate reductase: serA (JCM7685_2668).
  O-Phospho-L-serine => L-Cysteine. O-Phospho-L-serine + Hydrogen sulfide <=> L-Cysteine + Orthophosphate (R07274, EC 2.5.1.47). Catalysed by cysteine synthase: JCM7685_1427, pAMV1p0075.
  L-Methionine S-oxide => L-Methionine. L-Methionine + Thioredoxin disulfide + H2O <=> L-Methionine S-oxide + Thioredoxin (R02025, EC 1.8.4.14). Catalysed by L-methionine (R)-S-oxide reductase: JCM7685_0373.
  (2R)-3-Sulfolactate <=> 3-Sulfopyruvate. (2R)-3-Sulfolactate + NAD+ <=> 3-Sulfopyruvate + NADH + H+ (R07136, EC 1.1.1.37). Catalysed by malate dehydrogenase: mdh (JCM7685_2546).

[Modules complete in this genome]
  Cysteine biosynthesis, serine => cysteine (M00021)
  Methionine biosynthesis, aspartate => homoserine => methionine (M00017)
